B3GNT7
Organism: Homo sapiens
Evidence: text mining, prediction, high-throughput screens or automatic expansion of pathway diagrams; not curated as such by hand
Identifier: Q8NFL0
Protein name: UDP-GlcNAc:betaGal beta-1,3-N-acetylglucosaminyltransferase 7

Text-mined or predicted regulation:
- Transcription factors without a cited paper, each regulates transcription of B3GNT7: CTCF, ESR1, FOXP1, HNF4A, MITF, PRDM14, TFAP2C [PAZAR, DoRothEA confidence D]; EP300 [ENCODE-distal]

Intercellular roles and location: intracellular, transmembrane